Nucleotides and nucleic acids in Streptococcus himalayensis HTS2
Subsystem of EMBL GEMs Streptococcus himalayensis HTS2, a genome-scale metabolic model of Streptococcus himalayensis HTS2. It holds 10 reactions and 3 genes.
The model file names no subsystems; reactions are grouped by the subsystem or pathway that their identifiers have in BiGG, VMH, KEGG or MetaCyc, so a group may be only a fragment of its pathway.

1. 3  nucleotidase  3  AMP (3NUCLE1), EC 3.1.3.6
   H2O + 3'-AMP => Adenosine + Phosphate  (cytosol)
   Genes: WP_083201742.1

2. 3  nucleotidase  3  UMP (3NUCLE2), EC 3.1.3.6
   H2O + 3'-UMP => Phosphate + Uridine  (cytosol)
   Genes: WP_083201742.1

3. 3  nucleotidase  3  cMP (3NUCLE3), EC 3.1.3.6
   H2O + 3'-cmp => Cytidine + Phosphate  (cytosol)
   Genes: WP_083201742.1

4. 3  nucleotidase  guanosine 3  phosphate (3NUCLE4), EC 3.1.3.6
   H2O + 3'-GMP => Guanosine + Phosphate  (cytosol)
   Genes: WP_083201742.1

5. NAD kinase  GTP (NADK1), EC 2.7.1.23
   GTP + NAD+ => GDP + H+ + NADP+  (cytosol)
   Genes: WP_068993032.1

6. NAD kinase  dATP (NADK2), EC 2.7.1.23
   DATP + NAD+ => DADP + H+ + NADP+  (cytosol)
   Genes: WP_068993032.1

7. NAD kinase  dGTP (NADK3), EC 2.7.1.23
   DGTP + NAD+ => DGDP + H+ + NADP+  (cytosol)
   Genes: WP_068993032.1

8. NAD kinase  dCTP (NADK4), EC 2.7.1.23
   DCTP + NAD+ => DCDP + H+ + NADP+  (cytosol)
   Genes: WP_068993032.1

9. NAD kinase  dTTP (NADK5), EC 2.7.1.23
   DTTP + NAD+ => DTDP + H+ + NADP+  (cytosol)
   Genes: WP_068993032.1

10. Phosphoribosylaminoimidazole synthetase (PRAIS_1), EC 6.3.3.1
   ATP + 2-(Formamido)-N1-(5-phospho-D-ribosyl)acetamidine => ADP + 5-amino-1-(5-phospho-D-ribosyl)imidazole + H+ + Phosphate  (cytosol)
   Genes: WP_068989972.1

Genes: WP_083201742.1, WP_068993032.1, WP_068989972.1